A KEGG organism pathway
Organism: Desulfolutivibrio sulfodismutans (Prokaryotes > Bacteria > Thermodesulfobacteriota > Desulfolutivibrio)
Projected from a reference pathway through KEGG orthologs, so not all of it need apply to this organism.

## Reaction sequence 1
1. L-Serine <=> O-Acetyl-L-serine. L-Serine + Acetyl-CoA <=> O-Acetyl-L-serine + CoA (R00586, EC 2.3.1.30). Catalysed by serine O-acetyltransferase: GD606_08085.
2. O-Acetyl-L-serine + Hydrogen sulfide => L-Cysteine. O-Acetyl-L-serine + Hydrogen sulfide <=> L-Cysteine + Acetate (R00897, EC 2.5.1.47). Catalysed by cysteine synthase: cysK (GD606_08090).

## Reaction sequence 2 (genes listed for only part of it)
1. L-Aspartate => 4-Phospho-L-aspartate. ATP + L-Aspartate <=> ADP + 4-Phospho-L-aspartate (R00480, EC 2.7.2.4). Catalysed by aspartate kinase: GD606_07460.
2. 4-Phospho-L-aspartate => L-Aspartate 4-semialdehyde. L-Aspartate 4-semialdehyde + Orthophosphate + NADP+ <=> 4-Phospho-L-aspartate + NADPH + H+ (R02291, EC 1.2.1.11). Catalysed by aspartate-semialdehyde dehydrogenase: GD606_00605.
3. L-Aspartate 4-semialdehyde <=> L-Homoserine. L-Homoserine + NAD+ <=> L-Aspartate 4-semialdehyde + NADH + H+ (R01773, EC 1.1.1.3). Catalysed by homoserine dehydrogenase: GD606_04425. Alternatively: L-Homoserine + NADP+ <=> L-Aspartate 4-semialdehyde + NADPH + H+ (R01775, EC 1.1.1.3). Catalysed by homoserine dehydrogenase: GD606_04425.
4. L-Homoserine <=> O-Succinyl-L-homoserine. Succinyl-CoA + L-Homoserine <=> CoA + O-Succinyl-L-homoserine (R01777, EC 2.3.1.46). Catalysed by homoserine O-acetyltransferase/O-succinyltransferase: GD606_18630.
5. O-Succinyl-L-homoserine => L-Cystathionine. Reaction R03260. No gene is listed for this step.
6. From the product of step 3: L-Homoserine => O-Phospho-L-homoserine. Reaction R01771. No gene is listed for this step.
7. O-Phospho-L-homoserine => L-Cystathionine. Reaction R13363. No gene is listed for this step.
8. L-Cystathionine => L-Homocysteine. L-Cystathionine + H2O <=> L-Homocysteine + Ammonia + Pyruvate (R01286, EC 4.4.1.13). Catalysed by cysteine-S-conjugate beta-lyase: GD606_10605.
9. L-Homocysteine => L-Methionine. 5-Methyltetrahydrofolate + L-Homocysteine <=> Tetrahydrofolate + L-Methionine (R00946, EC 2.1.1.13). Catalysed by 5-methyltetrahydrofolate--homocysteine methyltransferase: GD606_05385. Alternatively: 5-Methyltetrahydropteroyltri-L-glutamate + L-Homocysteine <=> Tetrahydropteroyltri-L-glutamate + L-Methionine (R04405, EC 2.1.1.14). Catalysed by 5-methyltetrahydropteroyltriglutamate--homocysteine methyltransferase: metE (GD606_17960).

## Reaction sequence 3 (genes listed for only part of it)
1. L-Methionine => S-Adenosyl-L-methionine. Orthophosphate + Diphosphate + S-Adenosyl-L-methionine <=> ATP + L-Methionine + H2O (R00177, EC 2.5.1.6). Catalysed by S-adenosylmethionine synthetase: GD606_12665.
2. S-Adenosyl-L-methionine => S-Adenosyl-L-homocysteine. S-Adenosyl-L-methionine + DNA cytosine <=> S-Adenosyl-L-homocysteine + 5-Methylcytosine in DNA (R04858, EC 2.1.1.37). Catalysed by DNA (cytosine-5)-methyltransferase 1: GD606_02495, dcm (GD606_04230), dcm (GD606_18785).
3. S-Adenosyl-L-homocysteine => L-Homocysteine. S-Adenosyl-L-homocysteine + H2O <=> Adenosine + L-Homocysteine (R00192, EC 3.13.2.1). Catalysed by adenosylhomocysteinase: GD606_12660.
4. L-Serine + L-Homocysteine => L-Cystathionine. Reaction R01290. No gene is listed for this step.

## Further reactions
  5'-Methylthioadenosine => S-Methyl-5-thio-D-ribose 1-phosphate. 5'-Methylthioadenosine + Orthophosphate <=> Adenine + S-Methyl-5-thio-D-ribose 1-phosphate (R01402, EC 2.4.2.28). Catalysed by 5'-methylthioadenosine phosphorylase: mtnP (GD606_07505); purine-nucleoside/S-methyl-5'-thioadenosine phosphorylase / adenosine deaminase: GD606_02395.
  S-Methyl-5-thio-D-ribose 1-phosphate <=> S-Methyl-5-thio-D-ribulose 1-phosphate (R04420, EC 5.3.1.23). Catalysed by methylthioribose-1-phosphate isomerase: mtnA (GD606_19510).
  Methanethiol => L-Methionine. O-Acetyl-L-homoserine + Methanethiol <=> L-Methionine + Acetate (R00651, EC 2.5.1.49). Catalysed by O-acetylhomoserine (thiol)-lyase: GD606_12525.
  5'-Methylthioadenosine => 5'-S-Methyl-5'-thioinosine. 5'-Methylthioadenosine + H2O <=> 5'-S-Methyl-5'-thioinosine + Ammonia (R09660, EC 3.5.4.31). Catalysed by 5-methylthioadenosine/S-adenosylhomocysteine deaminase: GD606_07515.
  L-Aspartate 4-semialdehyde => L-Homocysteine. Hydrogen sulfide + L-Aspartate 4-semialdehyde + 2 Reduced ferredoxin + 2 H+ <=> L-Homocysteine + H2O + 2 Oxidized ferredoxin (R12505, EC 2.8.1.16). Catalysed by L-aspartate semialdehyde sulfurtransferase: GD606_13500; L-aspartate semialdehyde sulfurtransferase ferredoxin: GD606_05530.
  S-Inosyl-L-homocysteine => S-Adenosyl-L-homocysteine. S-Adenosyl-L-homocysteine + H2O <=> S-Inosyl-L-homocysteine + Ammonia (R00193, EC 3.5.4.28). Catalysed by 5-methylthioadenosine/S-adenosylhomocysteine deaminase: GD606_07515.
  L-Homoserine => O-Acetyl-L-homoserine. Acetyl-CoA + L-Homoserine <=> CoA + O-Acetyl-L-homoserine (R01776, EC 2.3.1.31). Catalysed by homoserine O-acetyltransferase/O-succinyltransferase: GD606_18630.
  O-Acetyl-L-homoserine => L-Homocysteine. O-Acetyl-L-homoserine + Hydrogen sulfide <=> L-Homocysteine + Acetate (R01287, EC 2.5.1.49). Catalysed by O-acetylhomoserine (thiol)-lyase: GD606_12525.
  O-Acetyl-L-homoserine => L-Homocysteine. O-Acetyl-L-homoserine + Thiosulfate + Thioredoxin + H+ <=> L-Homocysteine + Sulfite + Thioredoxin disulfide + Acetate (R02026). Catalysed by O-acetylhomoserine (thiol)-lyase: GD606_12525.
  2-Oxobutanoate <=> (S)-2-Aminobutanoate. (S)-2-Aminobutanoate + 2-Oxoglutarate <=> 2-Oxobutanoate + L-Glutamate (R10991, EC 2.6.1.42). Catalysed by branched-chain amino acid aminotransferase: GD606_06705.
  L-Cysteine <=> Pyruvate. L-Cysteine + H2O <=> Hydrogen sulfide + Pyruvate + Ammonia (R00782, EC 4.4.1.13). Catalysed by cysteine-S-conjugate beta-lyase: GD606_10605.
  3-Sulfino-L-alanine <=> L-Alanine + Sulfur dioxide (R00863, EC 4.1.1.12). Catalysed by aspartate 4-decarboxylase: GD606_11240.
  3-Sulfino-L-alanine => 3-Sulfinylpyruvate. 3-Sulfino-L-alanine + 2-Oxoglutarate <=> 3-Sulfinylpyruvate + L-Glutamate (R02619, EC 2.6.1.1). Catalysed by aspartate aminotransferase: GD606_11975; aspartate aminotransferase: GD606_18220.
  L-Cysteine <=> Mercaptopyruvate. L-Cysteine + 2-Oxoglutarate <=> Mercaptopyruvate + Glutamate (R00896, EC 2.6.1.1). Catalysed by aspartate aminotransferase: GD606_11975; aspartate aminotransferase: GD606_18220.
  L-Cysteate <=> 3-Sulfopyruvate. L-Cysteate + 2-Oxoglutarate <=> 3-Sulfopyruvate + L-Glutamate (R02433, EC 2.6.1.1). Catalysed by aspartate aminotransferase: GD606_11975; aspartate aminotransferase: GD606_18220.
  L-Cystine => Thiocysteine. L-Cystine + H2O <=> Pyruvate + Ammonia + Thiocysteine (R02408, EC 4.4.1.13). Catalysed by cysteine-S-conjugate beta-lyase: GD606_10605.
  L-Serine => Dehydroalanine. L-Serine <=> Dehydroalanine + H2O (R00590, EC 4.3.1.17). Catalysed by L-serine dehydratase: GD606_16795.
  3-Phosphonooxypyruvate <=> 3-Phospho-D-glycerate. 3-Phospho-D-glycerate + NAD+ <=> 3-Phosphonooxypyruvate + NADH + H+ (R01513, EC 1.1.1.95). Catalysed by D-3-phosphoglycerate dehydrogenase / 2-oxoglutarate reductase: GD606_16280.
  O-Phospho-L-serine => L-Cysteine. O-Phospho-L-serine + Hydrogen sulfide <=> L-Cysteine + Orthophosphate (R07274, EC 2.5.1.47). Catalysed by cysteine synthase: cysK.

Name of this pathway: Cysteine and methionine metabolism - Desulfolutivibrio sulfodismutans
KEGG pathway dsd00270
Class: Metabolism > Amino acid metabolism

Cysteine and methionine are sulfur-containing amino acids. Cysteine is synthesized from serine through different pathways in different organism groups. In bacteria and plants, cysteine is converted from serine (via acetylserine) by transfer of hydrogen sulfide. In animals, methionine-derived homocysteine is used as sulfur source and its condensation product with serine (cystathionine) is converted to cysteine. Cysteine is metabolized to pyruvate in multiple routes. Methionine is an essential amino acid, which animals cannot synthesize. In bacteria and plants, methionine is synthesized from aspartate. S-Adenosylmethionine (SAM), synthesized from methionine and ATP, is a methyl group donor in many important transfer reactions including DNA methylation for regulation of gene expression. SAM may also be used to regenerate methionine in the methionine salvage pathway.

## Modules complete in this genome
  Cysteine biosynthesis, serine => cysteine (M00021)
